augustus_masked-scaffold01278-abinit-gene-0.0 targets (part 3 of 13)
Castanea mollissima, PlantRegMap

Genes with the motif in their promoter, continued:
g28686 g44827 maker-scaffold07573-augustus-gene-0.13 g54072 g23047 g33911 maker-scaffold00596-snap-gene-0.65 maker-scaffold05783-snap-gene-0.8 g53336 augustus_masked-scaffold24624-abinit-gene-0.0 g31000 maker-scaffold05584-snap-gene-0.8 maker-scaffold03188-augustus-gene-0.17 maker-scaffold02615-augustus-gene-0.26 g25918 g49391 maker-scaffold17049-snap-gene-0.7 maker-scaffold04060-snap-gene-0.16 maker-scaffold19940-snap-gene-0.4 g19622 g64866 g18851 maker-scaffold03272-snap-gene-0.23 snap_masked-scaffold03205-abinit-gene-0.11 g44159
g9387 snap_masked-scaffold28149-abinit-gene-0.1 g21370 g492 g52522 maker-scaffold05674-augustus-gene-0.9 g46257 maker-scaffold05435-augustus-gene-0.17 maker-scaffold12312-snap-gene-0.8 maker-scaffold02243-snap-gene-0.33 g62106 g61800 g20489 g57617 g28215 augustus_masked-scaffold03396-abinit-gene-0.3 augustus_masked-scaffold09283-abinit-gene-0.2 snap_masked-scaffold10050-abinit-gene-0.3 maker-scaffold02503-snap-gene-0.14 g34714 g12262 g70660 g5423 g60281 g31678
maker-scaffold10930-snap-gene-0.13 maker-scaffold10336-snap-gene-0.14 g27136 g37570 g4324 g17315 g32210 snap_masked-scaffold02654-abinit-gene-0.26 g33904 augustus_masked-scaffold09890-abinit-gene-0.1 maker-scaffold07839-augustus-gene-0.6 g22835 g43965 maker-scaffold07004-augustus-gene-0.12 g19166 g19786 g41859 g13839 g7735 g35288 augustus_masked-scaffold10349-abinit-gene-0.2 g72634 g72535 g74599 g51772
g33728 maker-scaffold07256-snap-gene-0.16 g48915 g41428 maker-scaffold02367-augustus-gene-0.20 maker-scaffold12804-snap-gene-0.9 maker-scaffold02170-snap-gene-0.26 augustus_masked-scaffold02652-abinit-gene-0.1 g21154 g22983 maker-scaffold02489-snap-gene-0.28 g49492 g67981 g60913 snap_masked-scaffold30888-abinit-gene-0.1 g41671 maker-scaffold08297-augustus-gene-0.4 g10834 g27774 g5701 g710 g70782 g8296 maker-scaffold05228-augustus-gene-0.14 maker-scaffold06819-augustus-gene-0.13
augustus_masked-scaffold05374-abinit-gene-0.0 maker-scaffold05713-snap-gene-0.18 g33520 g3208 g69049 g71927 g16544 g32954 g68675 g26575 maker-scaffold01732-augustus-gene-0.24 g65921 g76991 g21619 maker-scaffold06262-snap-gene-0.16 g64067 maker-scaffold23305-snap-gene-0.2 g1497 g65246 g33775 g68547 g54378 g65781 g57877 g56168
g530 g56048 g6687 maker-scaffold10680-snap-gene-0.7 g7040 g10462 maker-scaffold00159-snap-gene-1.22 g56142 snap_masked-scaffold12347-abinit-gene-0.9 g39910 maker-scaffold12180-snap-gene-0.7 g13467 g69238 g60743 g13335 g72545 g34227 g2943 augustus_masked-scaffold01904-abinit-gene-0.0 g585 maker-scaffold00379-augustus-gene-0.57 g1517 maker-scaffold01081-augustus-gene-0.41 g9329 g15159
g40679 maker-scaffold03170-augustus-gene-0.21 g23240 g25397 g19989 g42047 g12101 g36179 g30507 g66190 augustus_masked-scaffold01349-abinit-gene-0.9 g32551 g49303 g77000 g66975 augustus_masked-scaffold02472-abinit-gene-0.7 g33730 maker-scaffold03877-augustus-gene-0.17 g25356 g34391 g76351 maker-scaffold02762-augustus-gene-0.21 maker-scaffold05098-augustus-gene-0.21 g2993 g52197
g37404 g25498 g68940 augustus_masked-scaffold03528-abinit-gene-0.3 snap_masked-scaffold04073-abinit-gene-0.6 g37316 augustus_masked-scaffold02923-abinit-gene-0.10 g39907 g23438 g44977 g61293 g33720 g28935 maker-scaffold13092-augustus-gene-0.5 maker-scaffold01039-augustus-gene-0.26 augustus_masked-scaffold00852-abinit-gene-0.0 g25738 maker-scaffold00131-snap-gene-0.48 maker-scaffold03161-snap-gene-0.20 g50838 g20264 g12628 maker-scaffold13082-snap-gene-0.8 maker-scaffold07967-augustus-gene-0.16 maker-scaffold00805-augustus-gene-0.57
g38312 g54819 g64983 g36029 g22358 g23324 g7915 augustus_masked-scaffold15386-abinit-gene-0.0 g14815 maker-scaffold13694-augustus-gene-0.2 augustus_masked-scaffold05530-abinit-gene-0.5 g6113 maker-scaffold04916-snap-gene-0.10 g42987 g34842 maker-scaffold05226-augustus-gene-0.11 g25383 g24904 g46177 g39432 g56861 g278 augustus_masked-scaffold10193-abinit-gene-0.1 maker-scaffold00826-augustus-gene-0.36 augustus_masked-scaffold00466-abinit-gene-0.9
g63287 maker-scaffold01065-augustus-gene-0.42 snap_masked-scaffold03454-abinit-gene-0.15 g21263 maker-scaffold19633-augustus-gene-0.4 g17494 maker-scaffold00672-augustus-gene-0.33 maker-scaffold01095-augustus-gene-0.37 snap_masked-scaffold01528-abinit-gene-0.25 g24552 g60336 g25471 maker-scaffold00594-augustus-gene-0.43 maker-scaffold02131-snap-gene-0.28 g32209 g60641 maker-scaffold03603-augustus-gene-0.22 maker-scaffold11012-augustus-gene-0.4 maker-scaffold01862-augustus-gene-0.28 snap_masked-scaffold01898-abinit-gene-0.15 snap_masked-scaffold13325-abinit-gene-0.5 maker-scaffold00487-augustus-gene-0.31 g64363 g1503 g27371
augustus_masked-scaffold27160-abinit-gene-0.0 g64411 g16479 g18175 g74259 g55943 g3854 g185 augustus_masked-scaffold14945-abinit-gene-0.2 g59879 g72514 g42729 g57813 augustus_masked-scaffold23466-abinit-gene-0.0 g16977 maker-scaffold10731-augustus-gene-0.10 g23503 g33488 g39297 g44104 maker-scaffold00594-augustus-gene-0.40 g43481 g46431 g50051 g70675
g67382 g13202 g50198 maker-scaffold04019-snap-gene-0.22 g5976 g73597 snap_masked-scaffold06140-abinit-gene-0.9 g53131 maker-scaffold04653-snap-gene-0.25 maker-scaffold21710-snap-gene-0.5 snap_masked-scaffold12322-abinit-gene-0.5 g25750 maker-scaffold05491-augustus-gene-0.16 maker-scaffold00011-augustus-gene-1.32 g79300 maker-scaffold16093-augustus-gene-0.4 g42827 g26455 g24718 g21124 g45340 g39778 maker-scaffold06489-augustus-gene-0.16 maker-scaffold36730-augustus-gene-0.3 augustus_masked-scaffold00667-abinit-gene-0.14
g49993 g36930 g30702 g53305 g18843 g18028 maker-scaffold03843-augustus-gene-0.14 snap_masked-scaffold06442-abinit-gene-0.3 g8065 g11928 maker-scaffold03884-augustus-gene-0.11 maker-scaffold10154-snap-gene-0.9 g65034 maker-scaffold00253-snap-gene-0.45 g14797 maker-scaffold03574-augustus-gene-0.14 maker-scaffold01482-snap-gene-0.30 maker-scaffold04982-augustus-gene-0.16 g7650 g169 maker-scaffold15432-snap-gene-0.6 g31765 maker-scaffold17475-augustus-gene-0.2 maker-scaffold01728-augustus-gene-0.22 g9527
g14074 maker-scaffold13651-snap-gene-0.9 g23464 g63314 augustus_masked-scaffold03252-abinit-gene-0.4 g4742 maker-scaffold00196-augustus-gene-1.26 g19374 g66169 maker-scaffold02332-augustus-gene-0.30 g55567 g59352 g51516 g43319 g44044 maker-scaffold05203-augustus-gene-0.12 maker-scaffold02381-snap-gene-0.26 snap_masked-scaffold04506-abinit-gene-0.9 g72234 maker-scaffold04130-augustus-gene-0.28 augustus_masked-scaffold05912-abinit-gene-0.3 g41457 maker-scaffold05613-augustus-gene-0.7 augustus_masked-scaffold20278-abinit-gene-0.1 g9599
g12968 g30239 maker-scaffold00092-snap-gene-1.45 augustus_masked-scaffold00884-abinit-gene-0.12 augustus_masked-scaffold09203-abinit-gene-0.2 g16258 g40975 maker-scaffold00668-snap-gene-0.46 g19077 maker-scaffold02864-snap-gene-0.27 g35791 maker-scaffold08039-snap-gene-0.8 g75934 augustus_masked-scaffold04465-abinit-gene-0.0 maker-scaffold09525-snap-gene-0.9 maker-scaffold03738-augustus-gene-0.14 maker-scaffold02279-augustus-gene-0.32 g45454 maker-scaffold04102-augustus-gene-0.32 g63065 g32544 g10300 maker-scaffold03161-snap-gene-0.19 g8348 g62239
g68214 maker-scaffold25814-snap-gene-0.2 maker-scaffold00230-augustus-gene-1.25 g45555 g44954 g63775 augustus_masked-scaffold11789-abinit-gene-0.0 maker-scaffold00936-snap-gene-0.44 snap_masked-scaffold02136-abinit-gene-0.10 maker-scaffold02096-snap-gene-0.27 g18813 g41343 augustus_masked-scaffold03111-abinit-gene-0.4 g65330 g8271 g12825 snap_masked-scaffold12173-abinit-gene-0.8 g15583 g43474 g2211 augustus_masked-scaffold02963-abinit-gene-0.7 g58203 augustus_masked-scaffold02705-abinit-gene-0.5 maker-scaffold17585-snap-gene-0.5 g5711
maker-scaffold08217-augustus-gene-0.6 augustus_masked-scaffold04489-abinit-gene-0.4 g20593 g36165 g14599 g46246 g54931 g73200 g73324 g54846 maker-scaffold14663-augustus-gene-0.6 g30098 g59871 maker-scaffold00615-augustus-gene-0.46 g74439 maker-scaffold01097-augustus-gene-0.37 g28542 maker-scaffold26179-augustus-gene-0.0 g42065 g25593 g51540 g52635 g41618 g78295 g5956
g13588 g35997 g74781 snap_masked-scaffold00810-abinit-gene-0.29 g30297 g30129 augustus_masked-scaffold05906-abinit-gene-0.3 g65646 maker-scaffold08591-augustus-gene-0.10 augustus_masked-scaffold06963-abinit-gene-0.1 g31257 g45563 g23194 g23895 g17735 g26508 maker-scaffold00239-snap-gene-1.29 maker-scaffold17583-augustus-gene-0.2 g21013 maker-scaffold07996-augustus-gene-0.5 snap_masked-scaffold04303-abinit-gene-0.17 augustus_masked-scaffold11407-abinit-gene-0.0 snap_masked-scaffold02531-abinit-gene-0.8 g809 augustus_masked-scaffold05840-abinit-gene-0.4
g23281 g52756 g44191 g33708 snap_masked-scaffold01478-abinit-gene-0.23 g57156 g59548 g31417 g36877 g31614 maker-scaffold05657-snap-gene-0.13 g7261 augustus_masked-scaffold00465-abinit-gene-0.1 g18176 g51721 maker-scaffold00563-augustus-gene-0.20 maker-scaffold05694-augustus-gene-0.18 g45285 augustus_masked-scaffold11547-abinit-gene-0.2 g10433 g3953 g59355 g11674 g24712 augustus_masked-scaffold38981-abinit-gene-0.0
g68453 g8988 snap_masked-scaffold06547-abinit-gene-0.14 maker-scaffold02596-snap-gene-0.32 g14915 g13774 g71886 g37873 g6614 g2280 maker-scaffold00198-snap-gene-0.47 g58227 maker-scaffold02360-snap-gene-0.39 augustus_masked-scaffold00861-abinit-gene-0.10 augustus_masked-scaffold08111-abinit-gene-0.3 g34676 g59860 g5192 g23752 g51977 g33083 maker-scaffold00985-augustus-gene-0.41 maker-scaffold00404-augustus-gene-0.32 g57237 g73424
maker-scaffold18376-snap-gene-0.4 g64894 g10876 g54356 g40761 g54340 g69132 g67925 g34755 g43117 augustus_masked-scaffold01744-abinit-gene-0.9 augustus_masked-scaffold14542-abinit-gene-0.0 g5518 g15383 maker-scaffold03700-snap-gene-0.23 maker-scaffold11893-augustus-gene-0.11 g53337 g54228 g38571 g13336 g42839 g16913 g47874 g11101 g74590
maker-scaffold01921-augustus-gene-0.26 g24670 g7317 maker-scaffold08619-augustus-gene-0.11 g63881 g61198 maker-scaffold10448-augustus-gene-0.6 g54642 maker-scaffold15481-snap-gene-0.9 g23287 augustus_masked-scaffold03838-abinit-gene-0.2 g50234 g47934 maker-scaffold01138-augustus-gene-0.30 g66861 g77265 g14453 maker-scaffold03541-snap-gene-0.19 snap_masked-scaffold00922-abinit-gene-0.20 g54949 g127 augustus_masked-scaffold02412-abinit-gene-0.8 g31363 maker-scaffold00654-augustus-gene-0.42 maker-scaffold28409-snap-gene-0.5
g18856 g22464 g36767 g32913 g55169 g11760 g61361 g66278 maker-scaffold15499-snap-gene-0.4 g10235 maker-scaffold01574-augustus-gene-0.15 g29943 augustus_masked-scaffold01183-abinit-gene-0.17 g17646 g38437 g66147 g25095 g27631 maker-scaffold00739-augustus-gene-0.46 g38710 g34233 maker-scaffold01933-snap-gene-0.27 maker-scaffold15013-snap-gene-0.4 g35236 g37681
maker-scaffold02640-snap-gene-0.9 augustus_masked-scaffold07335-abinit-gene-0.1 maker-scaffold08468-augustus-gene-0.14 g36867 g68301 g18527 g49317 g24328 g3976 maker-scaffold00457-augustus-gene-0.19 g50432 g55417 maker-scaffold02884-augustus-gene-0.16 g1764 maker-scaffold20458-snap-gene-0.5 maker-scaffold10657-snap-gene-0.6 maker-scaffold10745-snap-gene-0.10 g39835 g37107 g77371 g16294 g13357 g35687 g42905 g58937
g30781 g57356 g67638 g34633 g29534 g3500 g2286 g38287 g25465 maker-scaffold08974-augustus-gene-0.10 maker-scaffold02579-snap-gene-0.22 g2884 g18505 g51894 g66334 g8238 g41242 g26036 g66961 g7536 g21032 maker-scaffold01305-augustus-gene-0.22 g16336 g56302 g48653
maker-scaffold01631-augustus-gene-0.37 snap_masked-scaffold18548-abinit-gene-0.1 g70608 g36340 g62178 g17258 g9175 maker-scaffold13738-snap-gene-0.6 g63882 maker-scaffold06628-augustus-gene-0.15 g3964 g48145 g46011 g9365 g55499 g48981 g72971 g45718 g59758 g59819 g4874 g7728 g66428 g30928 snap_masked-scaffold05909-abinit-gene-0.10
g77551 maker-scaffold00601-augustus-gene-0.22 g25124 maker-scaffold22660-snap-gene-0.3 g29603 g8375 g15713 g29747 g16185 maker-scaffold00004-augustus-gene-3.14 g17920 g32790 g3587 maker-scaffold19639-augustus-gene-0.2 g11560 maker-scaffold01659-snap-gene-0.27 g7502 maker-scaffold00834-snap-gene-0.40 augustus_masked-scaffold00042-abinit-gene-0.11 g9066 g69245 g44179 maker-scaffold00517-snap-gene-0.37 augustus_masked-scaffold16742-abinit-gene-0.1 maker-scaffold00907-snap-gene-0.48
g19931 g70479 g35845 augustus_masked-scaffold07988-abinit-gene-0.1 g57494 g74678 g11991 g49382 g58705 g8383 g31300 g12537 maker-scaffold01291-snap-gene-0.30 g19081 g45476 g2599 g35380 g909 g33809 augustus_masked-scaffold22749-abinit-gene-0.1 g28752 maker-scaffold10700-augustus-gene-0.4 maker-scaffold15831-snap-gene-0.7 maker-scaffold12182-snap-gene-0.7 g74895
maker-scaffold00727-snap-gene-0.47 maker-scaffold02487-augustus-gene-0.18 maker-scaffold03430-snap-gene-0.36 maker-scaffold03073-snap-gene-0.22 g59412 maker-scaffold00400-augustus-gene-0.42 g65438 maker-scaffold08446-snap-gene-0.15 augustus_masked-scaffold01103-abinit-gene-0.11 g37198 g3080 g9778 g57363 snap_masked-scaffold13807-abinit-gene-0.3 g26088 g11527 maker-scaffold18330-snap-gene-0.3 g41467 g7251 maker-scaffold02870-snap-gene-0.29 g39078 maker-scaffold08583-snap-gene-0.15 g42631 augustus_masked-scaffold36641-abinit-gene-0.0 g25028
maker-scaffold00005-augustus-gene-1.40 g74040 maker-scaffold05070-augustus-gene-0.14 augustus_masked-scaffold15344-abinit-gene-0.3 g7068 augustus_masked-scaffold15232-abinit-gene-0.0 g23310 g72015 g32399 augustus_masked-scaffold08639-abinit-gene-0.3 g27816 maker-scaffold04459-snap-gene-0.26 g68862 g5600 g37958 g49128 g12453 g13582 snap_masked-scaffold04017-abinit-gene-0.14 g28350 maker-scaffold04113-augustus-gene-0.9 g34810 maker-scaffold03173-augustus-gene-0.17 maker-scaffold05196-snap-gene-0.7 g7063
maker-scaffold01286-snap-gene-0.18 maker-scaffold08756-augustus-gene-0.9 g22753 augustus_masked-scaffold02562-abinit-gene-0.3 maker-scaffold05636-augustus-gene-0.11 g61769 g26150 g65138 g14204 maker-scaffold00084-augustus-gene-1.39 g16631 g51700 augustus_masked-scaffold02615-abinit-gene-0.9 g34982 g50213 g48217 augustus_masked-scaffold07489-abinit-gene-0.2 g55914 g27358 g10948 g47702 g74785 g5006 g4463 maker-scaffold19642-snap-gene-0.3
augustus_masked-scaffold19241-abinit-gene-0.0 maker-scaffold05146-augustus-gene-0.12 augustus_masked-scaffold04657-abinit-gene-0.1 maker-scaffold04097-snap-gene-0.24 augustus_masked-scaffold18630-abinit-gene-0.0 maker-scaffold12809-augustus-gene-0.6 g26772 g14927 g919 maker-scaffold05058-snap-gene-0.20 maker-scaffold02615-snap-gene-0.30 g1112 g44985 g58200 augustus_masked-scaffold00264-abinit-gene-0.6 augustus_masked-scaffold01894-abinit-gene-0.2 g43946 maker-scaffold14648-snap-gene-0.6 g34428 maker-scaffold00077-snap-gene-1.33 g33646 augustus_masked-scaffold01963-abinit-gene-0.11 augustus_masked-scaffold13566-abinit-gene-0.0 augustus_masked-scaffold29628-abinit-gene-0.0 g40553
g44903 maker-scaffold05419-snap-gene-0.10 augustus_masked-scaffold03363-abinit-gene-0.4 g15224 augustus_masked-scaffold11451-abinit-gene-0.0 g9293 augustus_masked-scaffold03760-abinit-gene-0.0 g40816 augustus_masked-scaffold18224-abinit-gene-0.1 maker-scaffold02569-augustus-gene-0.18 snap_masked-scaffold01544-abinit-gene-0.18 g55947 g54493 maker-scaffold21081-augustus-gene-0.4 g66807 g23201 g58448 g71446 g8625 g1163 g79490 g33372 g18541 g17628 maker-scaffold18790-augustus-gene-0.4
g1235 g31115 maker-scaffold13214-snap-gene-0.7 g37885 maker-scaffold19403-snap-gene-0.7 g16352 g38279 maker-scaffold01887-augustus-gene-0.23 g4791 g62580 g42509 maker-scaffold01976-snap-gene-0.36 g54082 g10927 g40300 maker-scaffold00190-snap-gene-0.38 g63052 g13037 g13723 g36435 maker-scaffold00948-snap-gene-0.47 g57802 g1893 g3270 g71856
g40156 g25426 maker-scaffold12741-augustus-gene-0.8 g44638 maker-scaffold05200-augustus-gene-0.12 g28226 g33155 g12167 g51494 g178 g71957 augustus_masked-scaffold26023-abinit-gene-0.0 g45546 g11992 maker-scaffold19763-augustus-gene-0.3 g21465 g29726 maker-scaffold02070-snap-gene-0.34 g20727 g57002 g1362 g37772 g25179 g37308 augustus_masked-scaffold10115-abinit-gene-0.0
augustus_masked-scaffold01144-abinit-gene-0.13 g60423 g10650 g24723 g46724 maker-scaffold07459-snap-gene-0.9 g16494 maker-scaffold04373-augustus-gene-0.13 maker-scaffold02124-augustus-gene-0.27 maker-scaffold01795-snap-gene-0.38 g22354 g46133 maker-scaffold05838-augustus-gene-0.3 augustus_masked-scaffold01336-abinit-gene-0.13 g24343 g32428 maker-scaffold05943-augustus-gene-0.9 maker-scaffold09515-snap-gene-0.12 g28754 maker-scaffold11629-augustus-gene-0.5 g45016 maker-scaffold30729-augustus-gene-0.0 g35174 g7976 g51968
g42200 g60859 augustus_masked-scaffold01312-abinit-gene-0.11 augustus_masked-scaffold15171-abinit-gene-0.1 augustus_masked-scaffold13776-abinit-gene-0.2 g4799 maker-scaffold17189-augustus-gene-0.5 g45623 augustus_masked-scaffold14421-abinit-gene-0.1 g40618 g44445 g30360 g45783 g61676 maker-scaffold06104-snap-gene-0.16 maker-scaffold10801-snap-gene-0.8 g14594 g33653 g38803 g20439 g47606 g18776 maker-scaffold08326-augustus-gene-0.6 maker-scaffold03477-augustus-gene-0.12 maker-scaffold00120-augustus-gene-0.23
maker-scaffold03341-snap-gene-0.23 snap_masked-scaffold09497-abinit-gene-0.1 g10313 augustus_masked-scaffold06231-abinit-gene-0.2 g65975 g3480 g25709 g15006 maker-scaffold01457-snap-gene-0.49 g69105 augustus_masked-scaffold16264-abinit-gene-0.0 maker-scaffold03848-augustus-gene-0.25 g17187 g4696 maker-scaffold23652-augustus-gene-0.4 g29656 g67251 g62319 g479 g12003 maker-scaffold16782-augustus-gene-0.5 g18468 maker-scaffold19202-augustus-gene-0.3 g29800 augustus_masked-scaffold11337-abinit-gene-0.0
snap_masked-scaffold18818-abinit-gene-0.3 g49061 maker-scaffold10099-snap-gene-0.9 g60768 g39722 g5506 g2233 g35448 g3842 snap_masked-scaffold04157-abinit-gene-0.13 g65287 maker-scaffold01088-augustus-gene-0.31 maker-scaffold06358-snap-gene-0.19 g10503 maker-scaffold02546-augustus-gene-0.22 g2174 g66321 maker-scaffold01157-augustus-gene-0.38 maker-scaffold19423-augustus-gene-0.3 snap_masked-scaffold12023-abinit-gene-0.5 g23813 g16825 g55751 maker-scaffold17517-augustus-gene-0.4 g16816
g77366 maker-scaffold36723-snap-gene-0.2 maker-scaffold09688-snap-gene-0.7 g31346 g47725 g63485 g61053 maker-scaffold03197-snap-gene-0.25 g8470 g32926 g25572 g20996 maker-scaffold10273-snap-gene-0.8 g11884 g37546 g79657 augustus_masked-scaffold11352-abinit-gene-0.1 g17468 snap_masked-scaffold11827-abinit-gene-0.3 augustus_masked-scaffold04856-abinit-gene-0.1 g34322 g53006 maker-scaffold00386-augustus-gene-0.20 g10223 maker-scaffold00076-snap-gene-1.50
g22931 g71556 g61866 g46767 g56681 g68527 g8826 g20242 g54873 g22309 g62495 augustus_masked-scaffold33255-abinit-gene-0.0 g3376 g39971 maker-scaffold03107-augustus-gene-0.18 g37721 maker-scaffold00393-augustus-gene-1.10 g48114 g46044 g67779 g52193 g38967 maker-scaffold02707-snap-gene-0.30 g23380 g33418
g29939 maker-scaffold01063-snap-gene-0.44 maker-scaffold04988-snap-gene-0.22 maker-scaffold11684-snap-gene-0.7 maker-scaffold03210-augustus-gene-0.20 g10489 maker-scaffold10897-snap-gene-0.13 snap_masked-scaffold11335-abinit-gene-0.6 maker-scaffold00550-snap-gene-1.7 maker-scaffold08837-augustus-gene-0.11 g26658 g52258 g1651 g45081 g66307 maker-scaffold02255-augustus-gene-0.22 maker-scaffold00916-augustus-gene-0.36 augustus_masked-scaffold01758-abinit-gene-0.8 g55936 g60740 g37338 g12577 g59645 maker-scaffold05104-augustus-gene-0.23 g64181
augustus_masked-scaffold05288-abinit-gene-0.0 g42401 maker-scaffold01976-snap-gene-0.35 maker-scaffold03324-augustus-gene-0.18 g57060 snap_masked-scaffold00103-abinit-gene-0.22 g30358 g13219 maker-scaffold01308-snap-gene-0.33 g1327 maker-scaffold12016-snap-gene-0.6 g18982 g59036 maker-scaffold07956-augustus-gene-0.14 g26509 augustus_masked-scaffold17491-abinit-gene-0.1 g49543 augustus_masked-scaffold00062-abinit-gene-0.1 g61991 g27509 g38855 g52053 maker-scaffold03442-snap-gene-0.20 g798 snap_masked-scaffold00205-abinit-gene-1.18
g22382 maker-scaffold01427-snap-gene-0.31 g2310 maker-scaffold08318-snap-gene-0.20 g44377 g63533 g34545 maker-scaffold09939-snap-gene-0.12 g50896 maker-scaffold02251-snap-gene-0.30 g35081 g61895 g57862 g51210 maker-scaffold03204-snap-gene-0.17 g18906 maker-scaffold05532-augustus-gene-0.12 g55887 maker-scaffold20298-augustus-gene-0.4 maker-scaffold07252-augustus-gene-0.15 maker-scaffold08592-augustus-gene-0.3 g40013 maker-scaffold01304-augustus-gene-0.30 g49724 g69673
maker-scaffold06224-snap-gene-0.16 maker-scaffold04086-snap-gene-0.24 g13729 g62739 augustus_masked-scaffold30127-abinit-gene-0.0 g66115 g30021 g40456 maker-scaffold01268-snap-gene-0.40 g20160 maker-scaffold03875-snap-gene-0.16 g71541 g4355 g69378 augustus_masked-scaffold12207-abinit-gene-0.2 g16333 g30699 g1363 g54808 maker-scaffold18685-augustus-gene-0.2 g73594 augustus_masked-scaffold00024-abinit-gene-1.15 g7860 g52371 g6620
g61429 g74887 maker-scaffold07442-augustus-gene-0.15 g17907 g28050 g11912 g52072 maker-scaffold17596-augustus-gene-0.2 g47836 g69935 g37001 augustus_masked-scaffold03740-abinit-gene-0.3 g39331 g33948 maker-scaffold05467-augustus-gene-0.17 g71558 g12322 g12429 g41848 g54189 g22411 maker-scaffold07466-augustus-gene-0.6 g35726 g19991 g26503
g45495 g53274 maker-scaffold02920-augustus-gene-0.17 g23893 maker-scaffold02331-snap-gene-0.37 maker-scaffold01783-snap-gene-0.30 maker-scaffold06723-snap-gene-0.17 maker-scaffold17823-snap-gene-0.7 g44529 g72259 g2954 snap_masked-scaffold12685-abinit-gene-0.2 maker-scaffold00259-snap-gene-1.21 maker-scaffold00369-snap-gene-1.12 g32707 g1413 g25307 g13176 g14700 maker-scaffold03173-augustus-gene-0.18 g50454 g49070 maker-scaffold09392-snap-gene-0.8 maker-scaffold20660-augustus-gene-0.1 maker-scaffold00179-augustus-gene-0.24
g60778 g33450 maker-scaffold00142-augustus-gene-1.38 maker-scaffold00741-augustus-gene-0.35 g55197 g64572 g59715 maker-scaffold06234-snap-gene-0.15 g48197 g40268 maker-scaffold06171-augustus-gene-0.8 g50868 g58202 maker-scaffold01155-snap-gene-0.34 g46226 maker-scaffold03731-augustus-gene-0.13 g45594 maker-scaffold01366-augustus-gene-0.25 maker-scaffold01639-snap-gene-0.21 g40184 g66093 augustus_masked-scaffold17762-abinit-gene-0.0 g39060 augustus_masked-scaffold08495-abinit-gene-0.0 g18008
g25529 g29346 g64659 g70759 g8436 augustus_masked-scaffold08477-abinit-gene-0.4 g10367 augustus_masked-scaffold01880-abinit-gene-0.9 g47826 g54622 g52440 maker-scaffold00094-augustus-gene-1.35 g8573 g80342 g156 augustus_masked-scaffold03651-abinit-gene-0.2 maker-scaffold00136-augustus-gene-0.32 augustus_masked-scaffold00937-abinit-gene-0.6 g35385 g28396 g19415 augustus_masked-scaffold07642-abinit-gene-0.2 maker-scaffold12535-snap-gene-0.10 g15513 g44945
maker-scaffold09402-snap-gene-0.12 maker-scaffold02501-augustus-gene-0.37 maker-scaffold08119-augustus-gene-0.14 g58507 g55693 g16072 g5071 g70117 augustus_masked-scaffold02198-abinit-gene-0.2 augustus_masked-scaffold03766-abinit-gene-0.7 g42225 g8149 g12727 g62279 g64185 g53701 g48266 maker-scaffold06560-snap-gene-0.17 g13179 g13785 maker-scaffold00721-snap-gene-0.26 g65620 g13180 g74978 g66600
maker-scaffold00231-snap-gene-0.48 g39429 g53172 g53529 maker-scaffold21636-snap-gene-0.5 g3471 g69717 maker-scaffold17153-snap-gene-0.3 maker-scaffold20726-augustus-gene-0.5 g62665 g59208 snap_masked-scaffold07564-abinit-gene-0.4 maker-scaffold01350-augustus-gene-0.28 g60479 g25042 maker-scaffold01877-augustus-gene-0.16 g5883 maker-scaffold00310-snap-gene-0.49 augustus_masked-scaffold00045-abinit-gene-1.1 augustus_masked-scaffold03821-abinit-gene-0.4 g37170 g35508 maker-scaffold00071-augustus-gene-1.29 g77607 g40471
g17695 maker-scaffold02053-snap-gene-0.39 g1181 augustus_masked-scaffold05639-abinit-gene-0.2 g11323 g43543 g59814 g18094 maker-scaffold13182-augustus-gene-0.5 augustus_masked-scaffold05732-abinit-gene-0.0 snap_masked-scaffold02232-abinit-gene-0.15 maker-scaffold00394-augustus-gene-0.33 g14038 g11572 g16518 maker-scaffold17541-snap-gene-0.4 g58576 g71883 augustus_masked-scaffold01013-abinit-gene-0.9 g74484 g27902 g59360 g8698 maker-scaffold07163-snap-gene-0.13 g39462
g3879 snap_masked-scaffold00008-abinit-gene-0.22 g38077 g30339 g14384 g44506 g54151 g30871 g52825 g49419 g43196 g67069 maker-scaffold15991-augustus-gene-0.2 maker-scaffold04165-augustus-gene-0.21 snap_masked-scaffold03583-abinit-gene-0.23 g5497 g53734 g60666 g27657 g5167 g12032 g49619 g43544 g42003 g5504
g63976 g52287 g5100 g56848 maker-scaffold26528-snap-gene-0.6 g45968 g50110 g12841 g47522 maker-scaffold06276-augustus-gene-0.9 g26828 g27575 snap_masked-scaffold22010-abinit-gene-0.3 g44160 g16056 snap_masked-scaffold02582-abinit-gene-0.11 maker-scaffold00235-augustus-gene-0.30 augustus_masked-scaffold04594-abinit-gene-0.4 maker-scaffold01168-snap-gene-0.58 maker-scaffold07446-augustus-gene-0.8 g63720 g19755 g11156 g44779 maker-scaffold01207-augustus-gene-0.37
maker-scaffold02681-snap-gene-0.13 augustus_masked-scaffold20934-abinit-gene-0.1 g4162 g8839 g47500 g37228 g46100 g46650 maker-scaffold03525-augustus-gene-0.27 g46211 g36226 g4081 maker-scaffold05891-snap-gene-0.23 g50473 maker-scaffold08244-snap-gene-0.19 maker-scaffold04055-augustus-gene-0.18 g59504 g30428 g5588 maker-scaffold00138-augustus-gene-1.39 g30940 g70604 maker-scaffold04198-augustus-gene-0.15 g19172 maker-scaffold09274-snap-gene-0.4
g68392 snap_masked-scaffold01235-abinit-gene-0.19 g12527 g52327 g6400 maker-scaffold00934-augustus-gene-0.30 maker-scaffold20556-augustus-gene-0.4 g46426 g7555 g28334 augustus_masked-scaffold08148-abinit-gene-0.0 g1351 g24780 g30218 g46013 g11998 maker-scaffold00993-augustus-gene-0.56 g20371 g35560 g38393 g55369 maker-scaffold00133-snap-gene-1.27 augustus_masked-scaffold20183-abinit-gene-0.1 g64736 g35223
g26158 maker-scaffold01661-augustus-gene-0.16 g44780 g70254 g15129 g44362 g23387 augustus_masked-scaffold06009-abinit-gene-0.2 g19838 g58733 maker-scaffold04682-augustus-gene-0.14 maker-scaffold24104-augustus-gene-0.2 g35185 g544 g33859 g59133 maker-scaffold11948-augustus-gene-0.6 augustus_masked-scaffold12229-abinit-gene-0.2 g45456 g54817 g67600 maker-scaffold17249-augustus-gene-0.4 g48800 augustus_masked-scaffold11857-abinit-gene-0.0 g23271
g38658 g52235 g17501 g49602 g37765 g62406 maker-scaffold01027-augustus-gene-0.43 g50215 maker-scaffold00281-augustus-gene-0.34 snap_masked-scaffold05754-abinit-gene-0.10 g28571 augustus_masked-scaffold00317-abinit-gene-0.0 augustus_masked-scaffold02488-abinit-gene-0.12 maker-scaffold08542-augustus-gene-0.15 g8529 g21819 g70701 g30746 g24205 g17990 g33454 g24330 g13643 g29032 maker-scaffold07609-augustus-gene-0.7
snap_masked-scaffold02256-abinit-gene-0.18 g54583 g25298 maker-scaffold00665-augustus-gene-0.29 g10267 maker-scaffold00350-snap-gene-0.33 g43465 g21884 maker-scaffold14166-augustus-gene-0.9 maker-scaffold01886-augustus-gene-0.21 g10701 g20306 maker-scaffold08928-snap-gene-0.7 augustus_masked-scaffold01565-abinit-gene-0.0 snap_masked-scaffold01651-abinit-gene-0.16 g56746 g37738 g22549 g52908 g6949 maker-scaffold00664-augustus-gene-0.30 g9525 g58379 g21877 augustus_masked-scaffold05093-abinit-gene-0.7
